Organism: Hordeum vulgare
Source: MapMan bin assignment (PLAZA 5.0)

Genes assigned to this bin (1):
- Horvu_MOREX_7H01G079300

MapMan bin: Protein biosynthesis > organelle machinery > plastidial ribosome > plastidial ribosome-associated proteins > ribosome biogenesis factor (RBF1)
Identifier: 17.7.2.3.6
Parent bin: Protein biosynthesis > organelle machinery > plastidial ribosome > plastidial ribosome-associated proteins
